Valine, leucine and isoleucine degradation - Methanoplanus endosymbiosus
KEGG pathway mend00280
Organism: Methanoplanus endosymbiosus (Prokaryotes > Archaea > Methanobacteriota > Methanoplanus)
Projected from a reference pathway through KEGG orthologs, so not all of it need apply to this organism.
Class: Metabolism > Amino acid metabolism

Reactions
  L-Leucine <=> 4-Methyl-2-oxopentanoate. L-Leucine + 2-Oxoglutarate <=> 4-Methyl-2-oxopentanoate + L-Glutamate (R01090, EC 2.6.1.42). Catalysed by branched-chain amino acid aminotransferase: ilvE (L6E24_12085).
  Acetyl-CoA <=> Acetoacetyl-CoA. 2 Acetyl-CoA <=> CoA + Acetoacetyl-CoA (R00238, EC 2.3.1.9). Catalysed by acetyl-CoA C-acetyltransferase: L6E24_05775.
  Acetyl-CoA + Acetoacetyl-CoA => (S)-3-Hydroxy-3-methylglutaryl-CoA. (S)-3-Hydroxy-3-methylglutaryl-CoA + CoA <=> Acetyl-CoA + H2O + Acetoacetyl-CoA (R01978, EC 2.3.3.10). Catalysed by hydroxymethylglutaryl-CoA synthase: L6E24_05780.
  L-Valine <=> 3-Methyl-2-oxobutanoic acid. L-Valine + 2-Oxoglutarate <=> 3-Methyl-2-oxobutanoic acid + L-Glutamate (R01214, EC 2.6.1.42). Catalysed by branched-chain amino acid aminotransferase: ilvE.
  L-Isoleucine <=> (S)-3-Methyl-2-oxopentanoic acid. L-Isoleucine + 2-Oxoglutarate <=> (S)-3-Methyl-2-oxopentanoic acid + L-Glutamate (R02199, EC 2.6.1.42). Catalysed by branched-chain amino acid aminotransferase: ilvE.
